Target: RUNDC3A
Organism: Homo sapiens
Evidence: text mining, prediction, high-throughput screens or automatic expansion of pathway diagrams; not curated as such by hand
Identifier: Q59EK9
Protein name: RUN domain-containing protein 3A

Text-mined or predicted regulation:
Transcription factors without a cited paper, each regulates transcription of RUNDC3A: EGR1, HNF4A, TFAP2C [PAZAR, DoRothEA confidence D]; REST [ENCODE-proximal]